One subsystem of 1870987.3 (emmamglass/ProbioticsAndWomensHealth), a genome-scale metabolic model of Collinsella vaginalis: 20 reactions and 23 genes.
The model file names no subsystems; reactions are grouped by the subsystem or pathway that their identifiers have in BiGG, VMH, KEGG or MetaCyc, so a group may be only a fragment of its pathway.
Gene identifiers with a prefix, such as rel:REMIM1_PE00247, appear to be sequence matches in KEGG and can belong to other species.

1. R09800, EC 3.5.4.44
   Ectoine + H2O <-> (2S)-2-acetamido-4-aminobutanoate  (cytosol)
   Genes: rel:REMIM1_PE00247

2. Creatine amidinohydrolase, EC 3.5.3.3
   Creatine + H2O -> Urea + Sarcosine  (cytosol)
   Genes: dva:DAD186_08130 or djj:COP05_06865

3. Phosphoglycerate Dehydrogenase, EC 1.1.1.95
   NAD + 3-Phosphoglycerate <-> 3-Phosphonooxypyruvate + NADH + H+  (cytosol)
   Genes: pcat:Pcatena_05000 or pcat:Pcatena_09980

4. 3Php Transaminase, EC 2.6.1.52
   phosphoserine + 2-Oxoglutarate <-> L-Glutamate + 3-Phosphonooxypyruvate  (cytosol)
   Genes: caer:CSV91_04120

5. L-2,4-diaminobutyrate:2-oxoglutarate 4-aminotransferase, EC 2.6.1.-, 2.6.1.76
   L-Aspartate4-semialdehyde + L-Glutamate <-> L-2,4-Diaminobutyrate + 2-Oxoglutarate  (cytosol)
   Genes: plu:plu2191 or pbh:AAW51_2718

6. Aspartate Kinase, EC 2.7.2.4
   L-Aspartate + ATP <-> 4-Phospho-L-aspartate + ADP  (cytosol)
   Genes: caer:CSV91_05975

7. Aspartate-Semialdehyde Dehydrogenase, EC 1.2.1.11
   NADPH + H+ + 4-Phospho-L-aspartate <-> NADP + Phosphate + L-Aspartate4-semialdehyde  (cytosol)
   Genes: caer:CSV91_05970 or kci:CKCE_0405

8. Homoserine Dehydrogenase, EC 1.1.1.3
   NAD + L-Homoserine <-> NADH + H+ + L-Aspartate4-semialdehyde  (cytosol)
   Genes: pcat:Pcatena_13620

9. Homoserine Dehydrogenase, EC 1.1.1.3
   NADP + L-Homoserine <-> NADPH + H+ + L-Aspartate4-semialdehyde  (cytosol)
   Genes: pcat:Pcatena_13620

10. L-O-Phosphoserine phosphohydrolase, EC 3.1.3.3
   H2O + phosphoserine -> Phosphate + L-Serine  (cytosol)
   Genes: gah:GAH_00536 or caer:CSV91_09310

11. Tryptophan Synthase, EC 4.2.1.20
   L-Serine + Indoleglycerol phosphate <-> H2O + L-Tryptophan + Glyceraldehyde3-phosphate  (cytosol)
   Genes: rter:IDM49_06970

12. 5,10-Methylenetetrahydrofolate:glycine hydroxymethyltransferase, EC 2.1.2.1
   L-Serine + Tetrahydrofolate <-> H2O + Glycine + 5-10-Methylenetetrahydrofolate  (cytosol)
   Genes: gpa:GPA_32680

13. Rxn0-5234.M.Chlamyexp.L-Allo-Threonine, EC 4.1.2.48, 4.1.2.49, 4.1.2.5
   L-Allothreonine <-> Glycine + Acetaldehyde  (cytosol)
   Genes: bprs:CK3_09390

14. Threonine Aldolase, EC 4.1.2.5
   L-Threonine <-> Glycine + Acetaldehyde  (cytosol)
   Genes: bprs:CK3_09390

15. L-Serine Ammonia-Lyase, EC 4.2.1.13, 4.3.1.17, 4.3.1.19
   L-Serine -> NH3 + Pyruvate  (cytosol)
   Genes: caer:CSV91_02745

16. dihydrolipoylprotein:NAD+ oxidoreductase, EC 1.8.1.4
   Dihydrolipolprotein + NAD <-> Lipoylprotein + NADH + H+  (cytosol)
   Genes: afw:Anae109_1998 or pyr:P186_1854

17. ATP:L-homoserine O-phosphotransferase, EC 2.7.1.39
   ATP + L-Homoserine -> O-Phospho-L-homoserine + ADP + H+  (cytosol)
   Genes: pcat:Pcatena_11100

18. O-Phospho-L-homoserine phospho-lyase (adding water), EC 4.2.3.1, 4.2.99.2
   H2O + O-Phospho-L-homoserine -> Phosphate + L-Threonine  (cytosol)
   Genes: caer:CSV91_05980

19. D-Glycerate Dehydrogenase, EC 1.1.1.79, 1.1.1.81
   NADP + Glycerate <-> Hydroxypyruvate + NADPH + H+  (cytosol)
   Genes: lmd:METH_14040

20. D-Glycerate Dehydrogenase, EC 1.1.1.26, 1.1.1.29, 1.1.1.81
   NAD + Glycerate <-> NADH + H+ + Hydroxypyruvate  (cytosol)
   Genes: lmd:METH_14040

Subsystem: Glycine, serine and threonine metabolism